L-phenylalanine degradation in Chryseobacterium polytrichastri

Class: Amino-acid degradation. Proteins placed by automatic annotation (unreviewed entries).

Other members. Genes: SAMN05444267_1004116 (A0A1M6SSS8)
